One subsystem of EMBL GEMs Streptomyces phaeochromogenes NRRL B 1248, a genome-scale metabolic model of Streptomyces phaeochromogenes NRRL B 1248: 6 reactions and 9 genes.
The model file names no subsystems; reactions are grouped by the subsystem or pathway that their identifiers have in BiGG, VMH, KEGG or MetaCyc, so a group may be only a fragment of its pathway.

1. 4 hydroxyphenylacetate 3 monooxygenase nadh, EC 1.14.14.9
   H+ + NADH + O2 + 4-Hydroxyphenylacetate => H2O + NAD+ + 3-4-Dihydroxyphenylacetate  (cytosol)
   Genes: WP_079053132.1

2. 3 4 dihydroxyphenylacetate 2 3 dioxygenase, EC 1.13.11.15
   O2 + 3-4-Dihydroxyphenylacetate => H+ + 2-Hydroxy-5-carboxymethylmuconate-Semialdehyde  (cytosol)
   Genes: WP_055613265.1

3. 4 carboxy 2 hydroxymuconate 6 semialdehyde dehydrogenase, EC 1.2.1.60
   H2O + NAD+ + 2-Hydroxy-5-carboxymethylmuconate-Semialdehyde => 2 H+ + NADH + 5-Carboxymethyl-2-hydroxymuconate  (cytosol)
   Genes: WP_055610665.1 or WP_055613264.1

4. 5 carboxy 2 oxohept 3 enedioate decarboxylation
   H+ + 5-Carboxy-2-oxohept-3-enedioate => CO2 + 2-Hydroxyhepta-2-4-dienedioate  (cytosol)
   Genes: WP_055612966.1 or WP_055613266.1

5. 2hh24dd hydratase
   H2O + 2-Hydroxyhepta-2-4-dienedioate => 4-Hydroxy-2-ketopimelate  (cytosol)
   Genes: WP_055615156.1

6. 4h2kpi Lyase, EC 4.1.2.52
   4-Hydroxy-2-ketopimelate => Pyruvate + Succinic semialdehyde  (cytosol)
   Genes: WP_055611318.1 or WP_055615154.1

Genes: WP_055615156.1, WP_055611318.1, WP_055615154.1, WP_055610665.1, WP_055613264.1, WP_055613265.1, WP_079053132.1, WP_055612966.1, WP_055613266.1

Subsystem: 4 hydroxyphenylacetate catabolism